Phosphatidylglycerol biosynthesis in Toxoplasma gondii ME49

Class: Phospholipid metabolism. Proteins placed by automatic annotation (unreviewed entries).

Sub-pathway: phosphatidylglycerol from CDP-diacylglycerol
Step 1 of 2: CDP-diacylglycerol--glycerol-3-phosphate 1-phosphatidyltransferase (EC 2.7.8.5). Genes: TGME49_246530 (S8G043)
  a CDP-1,2-diacyl-sn-glycerol + sn-glycerol 3-phosphate = a 1,2-diacyl-sn-glycero-3-phospho-(1'-sn-glycero-3'-phosphate) + CMP + H(+) [RHEA:12593]
